Organism: Meloidogyne hapla. Proteins placed by automatic annotation (unreviewed entries).

Other members. Genes: A0A1I8B5P7, A0A1I8BGI4, A0A1I8BHM7

Pathway: 5-methoxycarbonylmethyl-2-thiouridine-tRNA biosynthesis (trna modification) in Meloidogyne hapla.
